Gut microbiome atlas model msp_1853: Propanoate metabolism
Organism: unclassified Elusimicrobia (metagenomic species pangenome msp_1853)
5 reactions.
The model file names no subsystems; reactions are grouped by the subsystem or pathway that their identifiers have in BiGG, VMH, KEGG or MetaCyc, so a group may be only a fragment of its pathway.

reaction | equation | compartment | EC | gene rule | PMID
rxn00741: 2-Hydroxybutyrate:NAD+ oxidoreductase | NADH + H+ + 2-Oxobutyrate -> NAD + 2-Hydroxybutyrate | cytosol | 1.1.1.27 | - | -
rxn14178: 2-oxobutanoate:ferredoxin 2-oxidoreductase (CoA-propanoylating) | CoA + 2-Oxobutyrate + 2 Oxidizedferredoxin <-> CO2 + 2 H+ + Propionyl-CoA + 2 Reducedferredoxin | cytosol | 1.2.7.1, 1.2.7.2 | - | -
rxn00670: acetyl-CoA:phosphate acetyltransferase | Phosphate + H+ + Propionyl-CoA <-> CoA + Propionyl phosphate | cytosol | 2.3.1.8 | - | -
rxn00985: ATP:acetate phosphotransferase | ADP + Propionyl phosphate -> ATP + H+ + Propionate | cytosol | 2.7.2.1, 2.7.2.15 | - | -
rxn06691: Propanoyl-CoA:(acceptor) 2,3-oxidoreductase | Propionyl-CoA + Electron-transferring flavoprotein <-> Acrylyl-CoA + Reduced electron-transferring flavoprotein | cytosol | 1.3.99.3 | - | -